# Protein translocation > chloroplast > inner envelope TIC translocation system > redox regulon complex > component Tic55

Organism: Brassica oleracea
Source: MapMan bin assignment (PLAZA 5.0)

Genes assigned to this bin (1):
- BolC3t15580H

Identifier: 23.1.3.5.2
Parent bin: Protein translocation > chloroplast > inner envelope TIC translocation system > redox regulon complex
